Pyrimidine degradation in Halothece sp. PCC 7418

Genome GCF_000317635.1 (Cyanobacteriota); 5 of 7 orthologous groups present.

- PncA, Ureidoacrylate amidohydrolase (COG1335; EC 3.5.1.110): PCC7418_RS16495 (WP_015227326.1, 197 aa)
- RidA, Enamine deaminase RidA (COG0251; EC 3.5.99.10): PCC7418_RS16565 (WP_015227339.1, 132 aa)
- NfnB, Malonic semialdehyde reductase (COG0778; EC 1.1.1.298): PCC7418_RS04740 (WP_015225032.1, 508 aa)
- YdfG, 3-hydroxy acid dehydrogenase (COG4221; 1.1.1.298;EC 1.1.1.381): PCC7418_RS10605 (WP_015226177.1, 258 aa)
- RutF, NADH-flavin reductase (COG1853; EC 1.5.1.42): PCC7418_RS02580 (WP_015224617.1, 574 aa), PCC7418_RS07245 (WP_015225526.1, 580 aa), PCC7418_RS07255 (WP_015225528.1, 575 aa), PCC7418_RS12025 (WP_015226461.1, 160 aa), PCC7418_RS18940 (WP_015227796.1, 570 aa)
Not found in this genome: SsuD (COG2141), UraA (COG2233)
